One subsystem of EMBL GEMs Nocardia higoensis NBRC 100133, a genome-scale metabolic model of Nocardia higoensis NBRC 100133: 7 reactions and 7 genes.
The model file names no subsystems; reactions are grouped by the subsystem or pathway that their identifiers have in BiGG, VMH, KEGG or MetaCyc, so a group may be only a fragment of its pathway.

- H+ + NADH + O2 + 4-Hydroxyphenylacetate → H2O + NAD+ + 3-4-Dihydroxyphenylacetate in the cytosol. 4 hydroxyphenylacetate 3 monooxygenase nadh (EC 1.14.14.9), encoded by WP_040800599.1 or WP_051026901.1.
- O2 + 3-4-Dihydroxyphenylacetate → H+ + 2-Hydroxy-5-carboxymethylmuconate-Semialdehyde in the cytosol. 3 4 dihydroxyphenylacetate 2 3 dioxygenase (EC 1.13.11.15), no gene assigned.
- H2O + NAD+ + 2-Hydroxy-5-carboxymethylmuconate-Semialdehyde → 2 H+ + NADH + 5-Carboxymethyl-2-hydroxymuconate in the cytosol. 4 carboxy 2 hydroxymuconate 6 semialdehyde dehydrogenase (EC 1.2.1.60), encoded by WP_040796370.1.
- 5-Carboxymethyl-2-hydroxymuconate → 5-Carboxy-2-oxohept-3-enedioate in the cytosol. 5 carboxymethyl 2 hydroxymuconate delta isomerase (EC 5.3.3.10), no gene assigned.
- H+ + 5-Carboxy-2-oxohept-3-enedioate → CO2 + 2-Hydroxyhepta-2-4-dienedioate in the cytosol. 5 carboxy 2 oxohept 3 enedioate decarboxylation, encoded by WP_040797491.1 or WP_040801012.1.
- H2O + 2-Hydroxyhepta-2-4-dienedioate → 4-Hydroxy-2-ketopimelate in the cytosol. 2hh24dd hydratase, encoded by WP_051026941.1.
- 4-Hydroxy-2-ketopimelate → Pyruvate + Succinic semialdehyde in the cytosol. 4h2kpi Lyase (EC 4.1.2.52), encoded by WP_040796001.1.

Subsystem: 4 hydroxyphenylacetate catabolism